Organism: Gaiella occulta. Proteins placed by automatic annotation (unreviewed entries).

Member: glucose-1-phosphate adenylyltransferase (EC 2.7.7.27). Genes: glgC (Gocc_0280, A0A7M2Z0Q2)
  alpha-D-glucose 1-phosphate + ATP + H(+) = ADP-alpha-D-glucose + diphosphate [RHEA:12120]
Other members. Genes: glgB (Gocc_0099, A0A7M2Z082), Gocc_0098 (A0A7M2Z0P8)

Pathway: glycogen biosynthesis (glycan biosynthesis) in Gaiella occulta.
